Alcoholic liver disease - Rousettus aegyptiacus (Egyptian rousette)
KEGG pathway ray04936
Organism: Rousettus aegyptiacus (Egyptian rousette) (Eukaryotes > Animals > Mammals > Chiroptera)
Genes are placed on KEGG's reference pathway by orthology. The organism may not use every step.
Class: Human Diseases > Endocrine and metabolic disease

Alcoholic liver disease (ALD) refers to the damages to the liver and its functions due to alcohol overconsumption. It ranges from simple steatosis to steatohepatitis, cirrhosis, and even hepatocellular carcinoma. Alcohol consumption promotes liver inflammation by increasing the translocation of gut-derived endotoxins to the portal circulation and activating Kupffer cells to produce TNF-alpha through the LPS/Toll like receptor (TLR) 4 pathways. TNF-alpha induces hepatocellular damage. When alcohol intake is chronic and heavy, steatosis is caused via generation of acetaldehyde, reactive oxygen species (ROS) and ER stress. ROS inhibits key hepatic transcriptional regulators such as AMP-activated kinase (AMPK) and peroxisome proliferator-activated receptor alpha (PPAR-alpha), which are responsible for fatty acid oxidation and export via ACC and CPT-1. The blockade of AMPK also leads to overexpression of SREBP-1, resulting in an increase of de novo lipogenesis. Moreover, excessive intracellular ROS production induced by ethanol and its metabolite have a critical role in ethanol-induced apoptosis, which may be the critical process in the exacerbation of ALD. It is inferred that the apoptotic signal derived from ROS that was produced by NOX, is mainly transduced through the JNK and p38 MAPK pathways.

Interactions and regulation (reference wiring, genes placed by orthology)
  C2 activates C3.
  C3 activates C3AR1.
  C3AR1 indirectly activates NFKB1/RELA.
  NFKB1/RELA has lost its interaction with NFKBIA.
  NFKB1/RELA induces expression of TNF, IL1B, IL6, IL12A/IL12B and CXCL8/107515317 [IL8].
  C4A activates C3.
  C5 activates C5AR1.
  C5AR1 indirectly activates NFKB1/RELA.
  CD14 activates TLR4.
  TLR4 activates the complex of MYD88 + TIRAP.
  Ethanol activates C1QB/107513061 [C1QA].
  Ethanol indirectly activates IL17A.
  IL17A activates the complex of IL17RA + IL17RC.
  The complex of IL17RA + IL17RC indirectly activates NFKBIA.
  The complex of LY96 + TLR4 activates TICAM1.
  TICAM1 activates the complex of TRAF3 + TRAF6.
  MYD88 activates the complex of IRAK1 + IRAK4.
  The complex of IRAK1 + IRAK4 activates TRAF6.
  TRAF6 activates the complex of MAP3K7 + TAB1 + TAB2.
  The complex of MAP3K7 + TAB1 + TAB2 activates CHUK/IKBKB/IKBKG by phosphorylation.
  CHUK/IKBKB/IKBKG phosphorylates NFKBIA.
  TRAF3 activates the complex of TBK1 + IKBKE.
  The complex of TBK1 + IKBKE activates IRF3 by phosphorylation.
  IRF3 induces expression of 107508426 [IFNA] group (107508426 [IFNA], 107511342 [IFNA], 107511568 [IFNA], 107518587 [IFNA]) and IFNB1.
  NFKB1/RELA induces expression of 107515315 [CXCL1_2_3]/107515316 [CXCL1_2_3]/107515333 [CXCL1_2_3].
  FASLG activates FAS.
  FAS activates FADD.
  FADD activates CASP8.
  CASP8 activates CASP3.
  TNF activates TNFRSF1A.
  TNFRSF1A activates the complex of FADD + TRADD and the complex of RIPK1 + TRADD.
  TNFRSF1A indirectly activates SREBF1.
  The complex of FADD + TRADD activates CASP8.
  The complex of RIPK1 + TRADD activates the complex of MAP3K7 + TAB3 + TAB2.
  The complex of MAP3K7 + TAB3 + TAB2 activates CHUK/IKBKB/IKBKG by phosphorylation.
  SREBF1 indirectly activates SREBF1.
  SREBF1 induces expression of FASN, ACACA, SCD/SCD5 and LPIN3/LPIN1/LPIN2.
  TRA2A/TRA2B activates LPIN3/LPIN1/LPIN2.
  LPIN3/LPIN1/LPIN2 activates the complex of PPARA + PPARGC1A.
  LPIN3/LPIN1/LPIN2 inhibits SREBF1.
  The complex of PPARA + PPARGC1A induces expression of CPT1A, ACADVL, ACADM, ACOX3/ACOX1 and FABP1.
  ADIPOQ activates ADIPOR2/ADIPOR1.
  ADIPOR2/ADIPOR1 indirectly activates Calcium cation.
  Calcium cation activates CAMKK2.
  CAMKK2 activates PRKAA1 group (PRKAA1, PRKAA2, PRKAB2, PRKAB1, PRKAG1, PRKAG3, PRKAG2) by phosphorylation.
  PRKAA1 group activates PPARGC1A and MLYCD by phosphorylation.
  PRKAA1 group inhibits ACACB and ACACA by phosphorylation.
  PRKAA1 group activates NAD+.
  PRKAA1 group indirectly inhibits SREBF1.
  NAD+ activates SIRT1.
  Ethanol indirectly inhibits ADIPOR2/ADIPOR1 and PRKAA1 group.
  Ethanol activates NOX4.
  NOX4 activates Reactive oxygen species.
  Reactive oxygen species inhibits AKT1/AKT3/AKT2.
  Reactive oxygen species activates MAP3K5, MAP2K3/MAP2K6 and MAP3K14.
  MAP3K5 activates MAP2K4/MAP2K7.
  MAP2K4/MAP2K7 activates MAPK8/MAPK9/MAPK10 by phosphorylation.
  AKT1/AKT3/AKT2 activates CTNNB1 by phosphorylation.
  AKT1/AKT3/AKT2 inhibits GSK3B by phosphorylation.
  GSK3B inhibits CTNNB1 by phosphorylation.
  CTNNB1 activates TCF7 group (TCF7, TCF7L1, TCF7L2, LEF1).
  TCF7 group induces expression of CCND1.
  MAP2K3/MAP2K6 activates MAPK14 group (MAPK14, MAPK13, MAPK12, MAPK11).
  MAP3K14 activates CHUK/IKBKB/IKBKG.
  NFKBIA has lost its interaction with RELA/NFKB1.
  Acetaldehyde indirectly inhibits PRKAA1 group.
  Malonyl-CoA inhibits CPT1A/CPT1B/CPT1C.
  Reactive oxygen species indirectly inhibits PRKAA1 group.

Genes
  ADH5 (107504416): alcohol dehydrogenase class-3 [K00121; EC 1.1.1.284, 1.1.1.1]
  ALDH16A1 (107498816): LOW QUALITY PROTEIN: aldehyde dehydrogenase family 16 member A1 [K00128; EC 1.2.1.3]
  ALDH3A2 (107511066): fatty aldehyde dehydrogenase isoform X1 [K00128; EC 1.2.1.3]
  ALDH1B1 (107511660): LOW QUALITY PROTEIN: aldehyde dehydrogenase X, mitochondrial [K00128; EC 1.2.1.3]
  ALDH2 (107513257): aldehyde dehydrogenase, mitochondrial isoform X1 [K00128; EC 1.2.1.3]
  ALDH9A1 (107512731): 4-trimethylaminobutyraldehyde dehydrogenase [K00149; EC 1.2.1.47, 1.2.1.3]
  ACOX3 (107501215): peroxisomal acyl-coenzyme A oxidase 3 isoform X1 [K00232; EC 1.3.3.6]
  ACOX1 (107501445): peroxisomal acyl-coenzyme A oxidase 1 [K00232; EC 1.3.3.6]
  ACADM (107502426): LOW QUALITY PROTEIN: medium-chain specific acyl-CoA dehydrogenase, mitochondrial [K00249; EC 1.3.8.7]
  SCD (107499771): acyl-CoA desaturase [K00507; EC 1.14.19.1]
  SCD5 (107516468): stearoyl-CoA desaturase 5 [K00507; EC 1.14.19.1]
  FASN (107520266): fatty acid synthase [K00665; EC 2.3.1.85]
  C2 (107498438): complement C2 [K01332; EC 3.4.21.43]
  MLYCD (107521340): malonyl-CoA decarboxylase, mitochondrial [K01578; EC 4.1.1.9]
  ACACB (107500131): acetyl-CoA carboxylase 2 isoform X1 [K01946; EC 6.4.1.2, 6.3.4.14, 2.1.3.15]
  CTNNB1 (107519993): catenin beta-1 [K02105]
  CASP3 (107510456): caspase-3 [K02187; EC 3.4.22.56]
  FADD (107503382): FAS-associated death domain protein [K02373]
  NFKB1 (107517900): nuclear factor NF-kappa-B p105 subunit isoform X1 [K02580]
  TCF7 (107506797): transcription factor 7 isoform X1 [K02620]
  RIPK1 (107521720): receptor-interacting serine/threonine-protein kinase 1 [K02861; EC 2.7.11.1]
  GSK3B (107517741): glycogen synthase kinase-3 beta isoform X1 [K03083; EC 2.7.11.26]
  TNF (107498497): tumor necrosis factor [K03156]
  TNFRSF1A (107519788): tumor necrosis factor receptor superfamily member 1A isoform X1 [K03158]
  TRADD (107520081): tumor necrosis factor receptor type 1-associated DEATH domain protein isoform X2 [K03171]
  TRAF3 (107521368): TNF receptor-associated factor 3 isoform X1 [K03174]
  TRAF6 (107499247): TNF receptor-associated factor 6 [K03175; EC 2.3.2.27]
  107513061: complement C1q subcomponent subunit A [K03986]
  C1QB (107513063): complement C1q subcomponent subunit B [K03987]
  C4A (107498435): complement C4-A [K03989]
  C3 (107511212): complement C3 [K03990]
  C5 (107516309): complement C5 [K03994]
  C3AR1 (107498337): C3a anaphylatoxin chemotactic receptor [K04009]
  C5AR1 (107516012): C5a anaphylatoxin chemotactic receptor 1 isoform X1 [K04010]
  FASLG (107512052): tumor necrosis factor ligand superfamily member 6 [K04389]
  FAS (107502212): tumor necrosis factor receptor superfamily member 6 isoform X1 [K04390]
  CD14 (107521575): monocyte differentiation antigen CD14 [K04391]
  CASP8 (107503155): caspase-8 isoform X1 [K04398; EC 3.4.22.61]
  TAB1 (107500809): TGF-beta-activated kinase 1 and MAP3K7-binding protein 1 [K04403]
  TAB2 (107518453): TGF-beta-activated kinase 1 and MAP3K7-binding protein 2 isoform X1 [K04404]
  MAP3K5 (107521291): mitogen-activated protein kinase kinase kinase 5 isoform X1 [K04426; EC 2.7.11.25]
  MAP3K7 (107508648): mitogen-activated protein kinase kinase kinase 7 isoform X1 [K04427; EC 2.7.11.25]
  MAP2K4 (107517401): dual specificity mitogen-activated protein kinase kinase 4 isoform X1 [K04430; EC 2.7.12.2]
  MAP2K7 (107519926): dual specificity mitogen-activated protein kinase kinase 7 isoform X1 [K04431; EC 2.7.12.2]
  MAP2K3 (107506757): dual specificity mitogen-activated protein kinase kinase 3 [K04432; EC 2.7.12.2]
  MAP2K6 (107510279): dual specificity mitogen-activated protein kinase kinase 6 isoform X1 [K04433; EC 2.7.12.2]
  MAPK8 (107509910): mitogen-activated protein kinase 8 isoform X1 [K04440; EC 2.7.11.24]
  MAPK9 (107512328): mitogen-activated protein kinase 9 isoform X1 [K04440; EC 2.7.11.24]
  MAPK10 (107515392): mitogen-activated protein kinase 10 isoform X1 [K04440; EC 2.7.11.24]
  MAPK14 (107497883): mitogen-activated protein kinase 14 isoform X1 [K04441; EC 2.7.11.24]
  MAPK13 (107497895): mitogen-activated protein kinase 13 [K04441; EC 2.7.11.24]
  MAPK12 (107500264): mitogen-activated protein kinase 12 isoform X1 [K04441; EC 2.7.11.24]
  MAPK11 (107500274): mitogen-activated protein kinase 11 isoform X4 [K04441; EC 2.7.11.24]
  AKT1 (107498395): RAC-alpha serine/threonine-protein kinase [K04456; EC 2.7.11.1]
  AKT3 (107513978): RAC-gamma serine/threonine-protein kinase isoform X1 [K04456; EC 2.7.11.1]
  AKT2 (107521783): RAC-beta serine/threonine-protein kinase isoform X1 [K04456; EC 2.7.11.1]
  MAP3K14 (107508165): mitogen-activated protein kinase kinase kinase 14 [K04466; EC 2.7.11.25]
  CHUK (107499756): inhibitor of nuclear factor kappa-B kinase subunit alpha isoform X1 [K04467; EC 2.7.11.10]
  TCF7L1 (107506285): transcription factor 7-like 1 [K04490]
  TCF7L2 (107511705): transcription factor 7-like 2 isoform X1 [K04491]
  LEF1 (107511497): lymphoid enhancer-binding factor 1 isoform X1 [K04492]
  CCND1 (107503391): G1/S-specific cyclin-D1 [K04503]
  IL1B (107514900): interleukin-1 beta isoform X1 [K04519]
  MYD88 (107499600): myeloid differentiation primary response protein MyD88 [K04729]
  IRAK1 (107517734): interleukin-1 receptor-associated kinase 1 [K04730; EC 2.7.11.1]
  IRAK4 (107511752): interleukin-1 receptor-associated kinase 4 [K04733; EC 2.7.11.1]
  NFKBIA (107514416): NF-kappa-B inhibitor alpha [K04734]
  RELA (107497522): transcription factor p65 [K04735]
  IL17RA (107500519): interleukin-17 receptor A [K05164]
  IL17RC (107498361): interleukin-17 receptor C isoform X1 [K05166]
  LBP (107512579): lipopolysaccharide-binding protein [K05399]
  107512588: lipopolysaccharide-binding protein-like isoform X1 [K05399]
  LY96 (107515178): lymphocyte antigen 96 [K05400]
  TIRAP (107507804): toll/interleukin-1 receptor domain-containing adapter protein isoform X1 [K05403]
  IL6 (107518120): interleukin-6 isoform X2 [K05405]
  IL12A (107512954): interleukin-12 subunit alpha [K05406]
  TBK1 (107508222): serine/threonine-protein kinase TBK1 isoform X1 [K05410; EC 2.7.11.10]
  IRF3 (107498821): interferon regulatory factor 3 isoform X1 [K05411]
  107508426: interferon alpha-1-like [K05414]
  107511342: interferon alpha-1-like [K05414]
  107511568: interferon alpha-1-like [K05414]
  107518587: interferon alpha-4-like [K05414]
  IFNB1 (107518589): interferon beta [K05415]
  IL12B (107521891): interleukin-12 subunit beta [K05425]
  IL17A (107512115): interleukin-17A [K05489]
  107515315: growth-regulated protein homolog gamma [K05505]
  107515316: growth-regulated protein homolog gamma [K05505]
  107515333: growth-regulated protein homolog gamma-like [K05505]
  TICAM1 (107510780): TIR domain-containing adapter molecule 1 [K05842]
  SREBF1 (107511098): sterol regulatory element-binding transcription factor 1 [K07197]
  PRKAA1 (107512438): 5'-AMP-activated protein kinase catalytic subunit alpha-1 isoform X1 [K07198; EC 2.7.11.31]
  PRKAA2 (107518350): 5'-AMP-activated protein kinase catalytic subunit alpha-2 isoform X1 [K07198; EC 2.7.11.31]
  PRKAB2 (107500976): 5'-AMP-activated protein kinase subunit beta-2 isoform X1 [K07199]
  PRKAB1 (107513175): 5'-AMP-activated protein kinase subunit beta-1 [K07199]
  PRKAG1 (107514235): 5'-AMP-activated protein kinase subunit gamma-1 isoform X1 [K07200]
  PRKAG3 (107516736): 5'-AMP-activated protein kinase subunit gamma-3 isoform X4 [K07200]
  PRKAG2 (107520302): 5'-AMP-activated protein kinase subunit gamma-2 isoform X1 [K07200]
  FOXO1 (107497776): forkhead box protein O1 [K07201]
  PPARGC1A (107515723): peroxisome proliferator-activated receptor gamma coactivator 1-alpha isoform X1 [K07202]
  IKBKB (107501353): inhibitor of nuclear factor kappa-B kinase subunit beta isoform X1 [K07209; EC 2.7.11.10]
  IKBKG (107499585): NF-kappa-B essential modulator isoform X1 [K07210]
  IKBKE (107502229): inhibitor of nuclear factor kappa-B kinase subunit epsilon isoform X8 [K07211; EC 2.7.11.10]
  PPARA (107500986): peroxisome proliferator-activated receptor alpha [K07294]
  ADIPOQ (107505890): adiponectin [K07296]
  ADIPOR2 (107500548): adiponectin receptor protein 2 isoform X1 [K07297]
  ADIPOR1 (107502993): adiponectin receptor protein 1 [K07297]
  CAMKK2 (107515245): calcium/calmodulin-dependent protein kinase kinase 2 isoform X1 [K07359; EC 2.7.11.17]
  FABP1 (107505906): fatty acid-binding protein 1, liver [K08750]
  CPT1A (107503450): carnitine O-palmitoyltransferase 1, liver isoform [K08765; EC 2.3.1.21]
  FOXO3 (107518480): forkhead box protein O3 [K09408]
  ACADVL (107509515): very long-chain specific acyl-CoA dehydrogenase, mitochondrial [K09479; EC 1.3.8.9]
  107515317: C-X-C motif chemokine 15-like [K10030]
  CXCL8 (107515319): interleukin-8 [K10030]
  TLR4 (107514466): toll-like receptor 4 isoform X1 [K10160]
  ACACA (107503301): acetyl-CoA carboxylase 1 isoform X1 [K11262; EC 6.4.1.2, 6.3.4.14, 2.1.3.15]
  SIRT1 (107501303): NAD-dependent protein deacetylase sirtuin-1 isoform X1 [K11411; EC 2.3.1.286]
  TAB3 (107503638): LOW QUALITY PROTEIN: TGF-beta-activated kinase 1 and MAP3K7-binding protein 3 [K12793]
  TRA2A (107518150): transformer-2 protein homolog alpha isoform X1 [K12897]
  TRA2B (107518250): transformer-2 protein homolog beta isoform X1 [K12897]
  ADH7 (107504421): alcohol dehydrogenase class 4 mu/sigma chain isoform X1 [K13951; EC 1.1.1.1]
  118608661: alcohol dehydrogenase 1/7 [K13951; EC 1.1.1.1]
  107504420: alcohol dehydrogenase 6-like [K13952; EC 1.1.1.1]
  ADH4 (107504417): alcohol dehydrogenase 4 isoform X1 [K13980; EC 1.1.1.1]
  ALDH7A1 (107498603): alpha-aminoadipic semialdehyde dehydrogenase [K14085; EC 1.2.1.31, 1.2.1.8, 1.2.1.3]
  LPIN3 (107506743): phosphatidate phosphatase LPIN3 isoform X1 [K15728; EC 3.1.3.4]
  LPIN1 (107510847): phosphatidate phosphatase LPIN1 isoform X1 [K15728; EC 3.1.3.4]
  LPIN2 (107516821): phosphatidate phosphatase LPIN2 isoform X1 [K15728; EC 3.1.3.4]
  CPT1B (107500269): carnitine O-palmitoyltransferase 1, muscle isoform [K19523; EC 2.3.1.21]
  CPT1C (107498878): carnitine O-palmitoyltransferase 1, brain isoform isoform X2 [K19524; EC 2.3.1.21]
  NOX4 (107514942): NADPH oxidase 4 [K21423; EC 1.6.3.-]
